Reactions with no subsystem in Chlorella ohadii (part 4 of 5)
Subsystem of Chlorella Ohadii GEM (fayazsoleymani/c_ohadii_GEM), a genome-scale metabolic model of Chlorella ohadii. It holds 1720 reactions and 239 genes.

- 19962.8 Pool -> prot_KAI7840753.1 in the 0. e_KAI7840753.1, no gene assigned.
- 25843.1 Pool -> prot_KAI7840756.1 in the 0. e_KAI7840756.1, no gene assigned.
- 41280.2 Pool -> prot_KAI7840764.1 in the 0. e_KAI7840764.1, no gene assigned.
- 5.182e-05 prot_KAI7840764.1 + pmet_F16ALDOLASE-RXN -> in the 0. F16ALDOLASE-RXNNo5, no gene assigned.
- 67351.1 Pool -> prot_KAI7840781.1 in the 0. e_KAI7840781.1, no gene assigned.
- 34134.6 Pool -> prot_KAI7840794.1 in the 0. e_KAI7840794.1, no gene assigned.
- 3.33271e-06 prot_KAI7840794.1 + pmet_dRXN_CYTOCHROME-B5-REDUCTASE-RXN_ENDOPLASMIC_RETICULUM -> in the 0. dRXN_CYTOCHROME-B5-REDUCTASE-RXN_ENDOPLASMIC_RETICULUMNo3, no gene assigned.
- 123327 Pool -> prot_KAI7840796.1 in the 0. e_KAI7840796.1, no gene assigned.
- 121248 Pool -> prot_KAI7840811.1 in the 0. e_KAI7840811.1, no gene assigned.
- 47587.9 Pool -> prot_KAI7840821.1 in the 0. e_KAI7840821.1, no gene assigned.
- 52553.4 Pool -> prot_KAI7840830.1 in the 0. e_KAI7840830.1, no gene assigned.
- 29728.8 Pool -> prot_KAI7840842.1 in the 0. e_KAI7840842.1, no gene assigned.
- 1.64304e-05 prot_KAI7840842.1 + pmet_PABASYN-RXN -> in the 0. PABASYN-RXNNo1, no gene assigned.
- 145885 Pool -> prot_KAI7840847.1 in the 0. e_KAI7840847.1, no gene assigned.
- 39620.2 Pool -> prot_KAI7840864.1 in the 0. e_KAI7840864.1, no gene assigned.
- 80028.7 Pool -> prot_KAI7840876.1 in the 0. e_KAI7840876.1, no gene assigned.
- 28095.4 Pool -> prot_KAI7840878.1 in the 0. e_KAI7840878.1, no gene assigned.
- 45329.2 Pool -> prot_KAI7840879.1 in the 0. e_KAI7840879.1, no gene assigned.
- 4.16326e-05 prot_KAI7840879.1 + pmet_RXN-12565 -> in the 0. RXN-12565No1, no gene assigned.
- 49235.6 Pool -> prot_KAI7840880.1 in the 0. e_KAI7840880.1, no gene assigned.
- 4.97631e-05 prot_KAI7840880.1 + pmet_RXN-12565 -> in the 0. RXN-12565No3, no gene assigned.
- 63851.9 Pool -> prot_KAI7840885.1 in the 0. e_KAI7840885.1, no gene assigned.
- 30270.4 Pool -> prot_KAI7840907.1 in the 0. e_KAI7840907.1, no gene assigned.
- 108880 Pool -> prot_KAI7840931.1 in the 0. e_KAI7840931.1, no gene assigned.
- 60350.1 Pool -> prot_KAI7840937.1 in the 0. e_KAI7840937.1, no gene assigned.
- 38687.5 Pool -> prot_KAI7840948.1 in the 0. e_KAI7840948.1, no gene assigned.
- 56791.8 Pool -> prot_KAI7840956.1 in the 0. e_KAI7840956.1, no gene assigned.
- 30804.4 Pool -> prot_KAI7840964.1 in the 0. e_KAI7840964.1, no gene assigned.
- 143669 Pool -> prot_KAI7840984.1 in the 0. e_KAI7840984.1, no gene assigned.
- 34428 Pool -> prot_KAI7841008.1 in the 0. e_KAI7841008.1, no gene assigned.
- 55638.9 Pool -> prot_KAI7841021.1 in the 0. e_KAI7841021.1, no gene assigned.
- 83468.4 Pool -> prot_KAI7841030.1 in the 0. e_KAI7841030.1, no gene assigned.
- 2.44648e-05 prot_KAI7841030.1 + pmet_L-GLN-FRUCT-6-P-AMINOTRANS-RXN -> in the 0. L-GLN-FRUCT-6-P-AMINOTRANS-RXNNo3, no gene assigned.
- 57554.2 Pool -> prot_KAI7841041.1 in the 0. e_KAI7841041.1, no gene assigned.
- 112759 Pool -> prot_KAI7841046.1 in the 0. e_KAI7841046.1, no gene assigned.
- 37350.8 Pool -> prot_KAI7841059.1 in the 0. e_KAI7841059.1, no gene assigned.
- 54878 Pool -> prot_KAI7841070.1 in the 0. e_KAI7841070.1, no gene assigned.
- 2.04631e-05 prot_KAI7841070.1 + pmet_dRXN_SUCCSEMIALDDEHYDROG-RXN_EXTRACELLULAR -> in the 0. dRXN_SUCCSEMIALDDEHYDROG-RXN_EXTRACELLULARNo2, no gene assigned.
- 66006 Pool -> prot_KAI7841084.1 in the 0. e_KAI7841084.1, no gene assigned.
- 115616 Pool -> prot_KAI7841086.1 in the 0. e_KAI7841086.1, no gene assigned.
- 8.27195e-06 prot_KAI7841086.1 + pmet_METHYLISOCITRATE-LYASE-RXN -> in the 0. METHYLISOCITRATE-LYASE-RXNNo2, no gene assigned.
- 118469 Pool -> prot_KAI7841087.1 in the 0. e_KAI7841087.1, no gene assigned.
- 1.09012e-05 prot_KAI7841087.1 + pmet_METHYLISOCITRATE-LYASE-RXN -> in the 0. METHYLISOCITRATE-LYASE-RXNNo1, no gene assigned.
- 42909.9 Pool -> prot_KAI7841107.1 in the 0. e_KAI7841107.1, no gene assigned.
- 9.76492e-06 prot_KAI7841107.1 + pmet_RXN-9384 -> in the 0. RXN-9384No3, no gene assigned.
- 1.12625e-05 prot_KAI7841107.1 + pmet_R02508 -> in the 0. O-Succinyl-L-homoserine succinate-lyase (adding cysteine), no gene assigned.
- 1.12625e-05 prot_KAI7841107.1 + pmet_dRXN_R02026_CYTOPLASM -> in the 0. dRXN_R02026_CYTOPLASMNo3, no gene assigned.
- 1.86818e-05 prot_KAI7841107.1 + pmet_dRXN_R04930_CYTOPLASM -> in the 0. dRXN_R04930_CYTOPLASMNo3, no gene assigned.
- 1.006e-05 prot_KAI7841107.1 + pmet_dRXN_R04945_CYTOPLASM -> in the 0. dRXN_R04945_CYTOPLASMNo3, no gene assigned.
- 23425.1 Pool -> prot_KAI7841109.1 in the 0. e_KAI7841109.1, no gene assigned.
- 40720.8 Pool -> prot_KAI7841121.1 in the 0. e_KAI7841121.1, no gene assigned.
- 7.22445e-05 prot_KAI7841121.1 + pmet_ATPSYN-RXN -> in the 0. ATPSYN-RXNNo1, no gene assigned.
- 34185.9 Pool -> prot_KAI7841124.1 in the 0. e_KAI7841124.1, no gene assigned.
- 132918 Pool -> prot_KAI7841136.1 in the 0. e_KAI7841136.1, no gene assigned.
- 114656 Pool -> prot_KAI7841151.1 in the 0. e_KAI7841151.1, no gene assigned.
- 68826.8 Pool -> prot_KAI7841152.1 in the 0. e_KAI7841152.1, no gene assigned.
- 65843.3 Pool -> prot_KAI7841153.1 in the 0. e_KAI7841153.1, no gene assigned.
- 103650 Pool -> prot_KAI7841166.1 in the 0. e_KAI7841166.1, no gene assigned.
- 36599 Pool -> prot_KAI7841171.1 in the 0. e_KAI7841171.1, no gene assigned.
- 48402 Pool -> prot_KAI7841178.1 in the 0. e_KAI7841178.1, no gene assigned.
- 24219 Pool -> prot_KAI7841183.1 in the 0. e_KAI7841183.1, no gene assigned.
- 156793 Pool -> prot_KAI7841194.1 in the 0. e_KAI7841194.1, no gene assigned.
- 42273.5 Pool -> prot_KAI7841200.1 in the 0. e_KAI7841200.1, no gene assigned.
- 0.000133922 prot_KAI7841200.1 + pmet_RXN-10841 -> in the 0. RXN-10841No2, no gene assigned.
- 49971.9 Pool -> prot_KAI7841206.1 in the 0. e_KAI7841206.1, no gene assigned.
- 67958.5 Pool -> prot_KAI7841210.1 in the 0. e_KAI7841210.1, no gene assigned.
- 68102.5 Pool -> prot_KAI7841211.1 in the 0. e_KAI7841211.1, no gene assigned.
- 59659.8 Pool -> prot_KAI7841213.1 in the 0. e_KAI7841213.1, no gene assigned.
- 133461 Pool -> prot_KAI7841239.1 in the 0. e_KAI7841239.1, no gene assigned.
- 29944.5 Pool -> prot_KAI7841247.1 in the 0. e_KAI7841247.1, no gene assigned.
- 30009.5 Pool -> prot_KAI7841253.1 in the 0. e_KAI7841253.1, no gene assigned.
- 55451.1 Pool -> prot_KAI7841266.1 in the 0. e_KAI7841266.1, no gene assigned.
- 38300.6 Pool -> prot_KAI7841270.1 in the 0. e_KAI7841270.1, no gene assigned.
- 54199.7 Pool -> prot_KAI7841276.1 in the 0. e_KAI7841276.1, no gene assigned.
- 36146.5 Pool -> prot_KAI7841287.1 in the 0. e_KAI7841287.1, no gene assigned.
- 42514.7 Pool -> prot_KAI7841289.1 in the 0. e_KAI7841289.1, no gene assigned.
- 59167.7 Pool -> prot_KAI7841299.1 in the 0. e_KAI7841299.1, no gene assigned.
- 0.000182527 prot_KAI7841299.1 + pmet_ATPASE-RXN -> in the 0. ATPASE-RXNNo1, no gene assigned.
- 33456.4 Pool -> prot_KAI7841302.1 in the 0. e_KAI7841302.1, no gene assigned.
- 52457.4 Pool -> prot_KAI7841308.1 in the 0. e_KAI7841308.1, no gene assigned.
- 46404 Pool -> prot_KAI7841322.1 in the 0. e_KAI7841322.1, no gene assigned.
- 1.23146e-05 prot_KAI7841322.1 + pmet_dRXN_R03596_THYLAKOID_PLASTID -> in the 0. dRXN_R03596_THYLAKOID_PLASTIDNo3, no gene assigned.
- 45085.5 Pool -> prot_KAI7841336.1 in the 0. e_KAI7841336.1, no gene assigned.
- 56921.3 Pool -> prot_KAI7841351.1 in the 0. e_KAI7841351.1, no gene assigned.
- 113352 Pool -> prot_KAI7841353.1 in the 0. e_KAI7841353.1, no gene assigned.
- 91831.7 Pool -> prot_KAI7841360.1 in the 0. e_KAI7841360.1, no gene assigned.
- 140208 Pool -> prot_KAI7841362.1 in the 0. e_KAI7841362.1, no gene assigned.
- 85907.7 Pool -> prot_KAI7841366.1 in the 0. e_KAI7841366.1, no gene assigned.
- 64002.5 Pool -> prot_KAI7841367.1 in the 0. e_KAI7841367.1, no gene assigned.
- 46447.4 Pool -> prot_KAI7841385.1 in the 0. e_KAI7841385.1, no gene assigned.
- 63520.7 Pool -> prot_KAI7841387.1 in the 0. e_KAI7841387.1, no gene assigned.
- 9.9355e-05 prot_KAI7841387.1 + pmet_dRXN_RXN0-3542_MITOCHONDRION -> in the 0. dRXN_RXN0-3542_MITOCHONDRIONNo2, no gene assigned.
- 85020.8 Pool -> prot_KAI7841389.1 in the 0. e_KAI7841389.1, no gene assigned.
- 4.9895e-05 prot_KAI7841389.1 + pmet_RETINOL-O-FATTY-ACYLTRANSFERASE-RXN -> in the 0. RETINOL-O-FATTY-ACYLTRANSFERASE-RXNNo2, no gene assigned.
- 85120 Pool -> prot_KAI7841390.1 in the 0. e_KAI7841390.1, no gene assigned.
- 4.17337e-05 prot_KAI7841390.1 + pmet_RETINOL-O-FATTY-ACYLTRANSFERASE-RXN -> in the 0. RETINOL-O-FATTY-ACYLTRANSFERASE-RXNNo1, no gene assigned.
- 192960 Pool -> prot_KAI7841397.1 in the 0. e_KAI7841397.1, no gene assigned.
- 45963.9 Pool -> prot_KAI7841412.1 in the 0. e_KAI7841412.1, no gene assigned.
- 56104.1 Pool -> prot_KAI7841413.1 in the 0. e_KAI7841413.1, no gene assigned.
- 44369.9 Pool -> prot_KAI7841432.1 in the 0. e_KAI7841432.1, no gene assigned.
- 100258 Pool -> prot_KAI7841453.1 in the 0. e_KAI7841453.1, no gene assigned.
- 43816.8 Pool -> prot_KAI7841462.1 in the 0. e_KAI7841462.1, no gene assigned.
- 8.86132e-05 prot_KAI7841462.1 + pmet_ACETYLORNTRANSAM-RXN -> in the 0. ACETYLORNTRANSAM-RXNNo1, no gene assigned.
- 39627.7 Pool -> prot_KAI7841488.1 in the 0. e_KAI7841488.1, no gene assigned.
- 99443.1 Pool -> prot_KAI7841498.1 in the 0. e_KAI7841498.1, no gene assigned.
- 38369.7 Pool -> prot_KAI7841499.1 in the 0. e_KAI7841499.1, no gene assigned.
- 176188 Pool -> prot_KAI7841501.1 in the 0. e_KAI7841501.1, no gene assigned.
- 76284.9 Pool -> prot_KAI7841502.1 in the 0. e_KAI7841502.1, no gene assigned.
- 1.26861e-05 prot_KAI7841502.1 + pmet_RXN-6161 -> in the 0. RXN-6161No2, no gene assigned.
- 48234 Pool -> prot_KAI7841510.1 in the 0. e_KAI7841510.1, no gene assigned.
- 113608 Pool -> prot_KAI7841512.1 in the 0. e_KAI7841512.1, no gene assigned.
- 6.02748e-06 prot_KAI7841512.1 + pmet_R13051 -> in the 0. R13051No4, no gene assigned.
- 7.42396e-06 prot_KAI7841512.1 + pmet_R13065 -> in the 0. R13065No4, no gene assigned.
- 6.78969e-06 prot_KAI7841512.1 + pmet_R13081 -> in the 0. R13081No4, no gene assigned.
- 42497.3 Pool -> prot_KAI7841522.1 in the 0. e_KAI7841522.1, no gene assigned.
- 29732.6 Pool -> prot_KAI7841551.1 in the 0. e_KAI7841551.1, no gene assigned.
- 56866.1 Pool -> prot_KAI7841576.1 in the 0. e_KAI7841576.1, no gene assigned.
- 73860.9 Pool -> prot_KAI7841584.1 in the 0. e_KAI7841584.1, no gene assigned.
- 8.32862e-06 prot_KAI7841584.1 + pmet_dRXN_R10949_ENDOPLASMIC_RETICULUM -> in the 0. dRXN_R10949_ENDOPLASMIC_RETICULUMNo2, no gene assigned.
- 57660.1 Pool -> prot_KAI7841585.1 in the 0. e_KAI7841585.1, no gene assigned.
- 39528.2 Pool -> prot_KAI7841591.1 in the 0. e_KAI7841591.1, no gene assigned.
- 98030 Pool -> prot_KAI7841593.1 in the 0. e_KAI7841593.1, no gene assigned.
- 1.31998e-05 prot_KAI7841593.1 + pmet_RXN-10938 -> in the 0. RXN-10938No1, no gene assigned.
- 15199.2 Pool -> prot_KAI7841607.1 in the 0. e_KAI7841607.1, no gene assigned.
- 66268.4 Pool -> prot_KAI7841620.1 in the 0. e_KAI7841620.1, no gene assigned.
- 100571 Pool -> prot_KAI7841622.1 in the 0. e_KAI7841622.1, no gene assigned.
- 47619.9 Pool -> prot_KAI7841624.1 in the 0. e_KAI7841624.1, no gene assigned.
- 2.07326e-06 prot_KAI7841624.1 + pmet_RXN-10814 -> in the 0. RXN-10814No2, no gene assigned.
- 1.95342e-06 prot_KAI7841624.1 + pmet_TYROSINE-AMINOTRANSFERASE-RXN -> in the 0. TYROSINE-AMINOTRANSFERASE-RXNNo2, no gene assigned.
- 1.84051e-06 prot_KAI7841624.1 + pmet_RXN-11737 -> in the 0. RXN-11737No2, no gene assigned.
- 1.84051e-06 prot_KAI7841624.1 + pmet_3-SULFINOALANINE-AMINOTRANSFERASE-RXN -> in the 0. 3-SULFINOALANINE-AMINOTRANSFERASE-RXNNo2, no gene assigned.
- 251229 Pool -> prot_KAI7841628.1 in the 0. e_KAI7841628.1, no gene assigned.
- 59714.7 Pool -> prot_KAI7841633.1 in the 0. e_KAI7841633.1, no gene assigned.
- 46730.5 Pool -> prot_KAI7841634.1 in the 0. e_KAI7841634.1, no gene assigned.
- 42131.1 Pool -> prot_KAI7841639.1 in the 0. e_KAI7841639.1, no gene assigned.
- 5.10941e-06 prot_KAI7841639.1 + pmet_RXN-12492 -> in the 0. RXN-12492No1, no gene assigned.
- 34614.4 Pool -> prot_KAI7841660.1 in the 0. e_KAI7841660.1, no gene assigned.
- 42990.5 Pool -> prot_KAI7841666.1 in the 0. e_KAI7841666.1, no gene assigned.
- 138411 Pool -> prot_KAI7841688.1 in the 0. e_KAI7841688.1, no gene assigned.
- 39790.3 Pool -> prot_KAI7841699.1 in the 0. e_KAI7841699.1, no gene assigned.
- 27733.5 Pool -> prot_KAI7841715.1 in the 0. e_KAI7841715.1, no gene assigned.
- 3.66981e-06 prot_KAI7841715.1 + pmet_ACETATEKIN-RXN -> in the 0. ACETATEKIN-RXNNo2, no gene assigned.
- 95052.3 Pool -> prot_KAI7841716.1 in the 0. e_KAI7841716.1, no gene assigned.
- 5.9639e-05 prot_KAI7841716.1 + pmet_ACETATEKIN-RXN -> in the 0. ACETATEKIN-RXNNo3, no gene assigned.
- 38258.9 Pool -> prot_KAI7841722.1 in the 0. e_KAI7841722.1, no gene assigned.
- 36172.1 Pool -> prot_KAI7841727.1 in the 0. e_KAI7841727.1, no gene assigned.
- 52337.7 Pool -> prot_KAI7841753.1 in the 0. e_KAI7841753.1, no gene assigned.
- 73070.2 Pool -> prot_KAI7841768.1 in the 0. e_KAI7841768.1, no gene assigned.
- 74968.9 Pool -> prot_KAI7841778.1 in the 0. e_KAI7841778.1, no gene assigned.
- 76316.1 Pool -> prot_KAI7841806.1 in the 0. e_KAI7841806.1, no gene assigned.
- 123837 Pool -> prot_KAI7841822.1 in the 0. e_KAI7841822.1, no gene assigned.
- 78802.5 Pool -> prot_KAI7841826.1 in the 0. e_KAI7841826.1, no gene assigned.
- 76109.7 Pool -> prot_KAI7841831.1 in the 0. e_KAI7841831.1, no gene assigned.
- 92430.8 Pool -> prot_KAI7841835.1 in the 0. e_KAI7841835.1, no gene assigned.
- 4.11568e-06 prot_KAI7841835.1 + pmet_PABASYN-RXN -> in the 0. PABASYN-RXNNo2, no gene assigned.
- 68856.6 Pool -> prot_KAI7841841.1 in the 0. e_KAI7841841.1, no gene assigned.
- 3.49318e-06 prot_KAI7841841.1 + pmet_RXN0-5330 -> in the 0. RXN0-5330No3, no gene assigned.
- 65223.2 Pool -> prot_KAI7841842.1 in the 0. e_KAI7841842.1, no gene assigned.
- 7.64828e-06 prot_KAI7841842.1 + pmet_RXN0-5330 -> in the 0. RXN0-5330No1, no gene assigned.
- 99068.3 Pool -> prot_KAI7841852.1 in the 0. e_KAI7841852.1, no gene assigned.
- 56221.4 Pool -> prot_KAI7841864.1 in the 0. e_KAI7841864.1, no gene assigned.
- 26031.8 Pool -> prot_KAI7841868.1 in the 0. e_KAI7841868.1, no gene assigned.
- 150833 Pool -> prot_KAI7841884.1 in the 0. e_KAI7841884.1, no gene assigned.
- 61012.3 Pool -> prot_KAI7841886.1 in the 0. e_KAI7841886.1, no gene assigned.
- 257841 Pool -> prot_KAI7841895.1 in the 0. e_KAI7841895.1, no gene assigned.
- 26164.9 Pool -> prot_KAI7841898.1 in the 0. e_KAI7841898.1, no gene assigned.
- 128409 Pool -> prot_KAI7841916.1 in the 0. e_KAI7841916.1, no gene assigned.
- 4.61898e-06 prot_KAI7841916.1 + pmet_R13051 -> in the 0. R13051No5, no gene assigned.
- 5.51253e-06 prot_KAI7841916.1 + pmet_R13065 -> in the 0. R13065No5, no gene assigned.
- 5.1939e-06 prot_KAI7841916.1 + pmet_R13081 -> in the 0. R13081No5, no gene assigned.
- 69915.6 Pool -> prot_KAI7841917.1 in the 0. e_KAI7841917.1, no gene assigned.
- 33002.6 Pool -> prot_KAI7841967.1 in the 0. e_KAI7841967.1, no gene assigned.
- 44289.5 Pool -> prot_KAI7841971.1 in the 0. e_KAI7841971.1, no gene assigned.
- 49185.6 Pool -> prot_KAI7841978.1 in the 0. e_KAI7841978.1, no gene assigned.
- 713755 Pool -> prot_KAI7841988.1 in the 0. e_KAI7841988.1, no gene assigned.
- 138611 Pool -> prot_KAI7841989.1 in the 0. e_KAI7841989.1, no gene assigned.
- 47885 Pool -> prot_KAI7841999.1 in the 0. e_KAI7841999.1, no gene assigned.
- 29201.1 Pool -> prot_KAI7842014.1 in the 0. e_KAI7842014.1, no gene assigned.
- 45175.4 Pool -> prot_KAI7842018.1 in the 0. e_KAI7842018.1, no gene assigned.
- 15603.6 Pool -> prot_KAI7842023.1 in the 0. e_KAI7842023.1, no gene assigned.
- 3.4314e-05 prot_KAI7842023.1 + pmet_NADH-DEHYDROG-A-RXN -> in the 0. NADH-DEHYDROG-A-RXNNo5, no gene assigned.
- 278000 Pool -> prot_KAI7842047.1 in the 0. e_KAI7842047.1, no gene assigned.
- 3.98242e-05 prot_KAI7842047.1 + pmet_RXN-6622 -> in the 0. RXN-6622No4, no gene assigned.
- 281090 Pool -> prot_KAI7842048.1 in the 0. e_KAI7842048.1, no gene assigned.
- 3.98242e-05 prot_KAI7842048.1 + pmet_RXN-6622 -> in the 0. RXN-6622No5, no gene assigned.
- 72118.4 Pool -> prot_KAI7842056.1 in the 0. e_KAI7842056.1, no gene assigned.
- 68511.4 Pool -> prot_KAI7842057.1 in the 0. e_KAI7842057.1, no gene assigned.
- 63683.7 Pool -> prot_KAI7842066.1 in the 0. e_KAI7842066.1, no gene assigned.
- 61835.5 Pool -> prot_KAI7842067.1 in the 0. e_KAI7842067.1, no gene assigned.
- 114809 Pool -> prot_KAI7842069.1 in the 0. e_KAI7842069.1, no gene assigned.
- 115190 Pool -> prot_KAI7842070.1 in the 0. e_KAI7842070.1, no gene assigned.
- 54757 Pool -> prot_KAI7842087.1 in the 0. e_KAI7842087.1, no gene assigned.
- 1.85218e-05 prot_KAI7842087.1 + pmet_GLUTATHIONE-REDUCT-NADPH-RXN -> in the 0. GLUTATHIONE-REDUCT-NADPH-RXNNo2, no gene assigned.
- 2.54633e-05 prot_KAI7842087.1 + pmet_R00094 -> in the 0. glutathione:NAD+ oxidoreductase, no gene assigned.
- 15299.1 Pool -> prot_KAI7842101.1 in the 0. e_KAI7842101.1, no gene assigned.
- 1.3465e-05 prot_KAI7842101.1 + pmet_PEPTIDYLPROLYL-ISOMERASE-RXN -> in the 0. PEPTIDYLPROLYL-ISOMERASE-RXNNo1, no gene assigned.
- 42556.5 Pool -> prot_KAI7842112.1 in the 0. e_KAI7842112.1, no gene assigned.
- 43418.8 Pool -> prot_KAI7842113.1 in the 0. e_KAI7842113.1, no gene assigned.
- 48338.4 Pool -> prot_KAI7842114.1 in the 0. e_KAI7842114.1, no gene assigned.
- 49023.2 Pool -> prot_KAI7842119.1 in the 0. e_KAI7842119.1, no gene assigned.
- 43301.4 Pool -> prot_KAI7842129.1 in the 0. e_KAI7842129.1, no gene assigned.
- 57808 Pool -> prot_KAI7842155.1 in the 0. e_KAI7842155.1, no gene assigned.
- 40605.1 Pool -> prot_KAI7842175.1 in the 0. e_KAI7842175.1, no gene assigned.
- 139994 Pool -> prot_KAI7842184.1 in the 0. e_KAI7842184.1, no gene assigned.
- 101334 Pool -> prot_KAI7842191.1 in the 0. e_KAI7842191.1, no gene assigned.
- 37221.5 Pool -> prot_KAI7842202.1 in the 0. e_KAI7842202.1, no gene assigned.
- 28582 Pool -> prot_KAI7842211.1 in the 0. e_KAI7842211.1, no gene assigned.
- 36062.1 Pool -> prot_KAI7842228.1 in the 0. e_KAI7842228.1, no gene assigned.
- 37509.8 Pool -> prot_KAI7842236.1 in the 0. e_KAI7842236.1, no gene assigned.
- 4.96384e-05 prot_KAI7842236.1 + pmet_RXN-12565 -> in the 0. RXN-12565No4, no gene assigned.
- 24905.7 Pool -> prot_KAI7842249.1 in the 0. e_KAI7842249.1, no gene assigned.
- 25993.1 Pool -> prot_KAI7842257.1 in the 0. e_KAI7842257.1, no gene assigned.
- 133630 Pool -> prot_KAI7842258.1 in the 0. e_KAI7842258.1, no gene assigned.
- 25528.5 Pool -> prot_KAI7842281.1 in the 0. e_KAI7842281.1, no gene assigned.
- 54972.2 Pool -> prot_KAI7842282.1 in the 0. e_KAI7842282.1, no gene assigned.
- 44191.8 Pool -> prot_KAI7842291.1 in the 0. e_KAI7842291.1, no gene assigned.
- 57585.3 Pool -> prot_KAI7842303.1 in the 0. e_KAI7842303.1, no gene assigned.
- 29498.4 Pool -> prot_KAI7842309.1 in the 0. e_KAI7842309.1, no gene assigned.
- 107539 Pool -> prot_KAI7842322.1 in the 0. e_KAI7842322.1, no gene assigned.
- 115521 Pool -> prot_KAI7842323.1 in the 0. e_KAI7842323.1, no gene assigned.
- 57668.9 Pool -> prot_KAI7842327.1 in the 0. e_KAI7842327.1, no gene assigned.
- 41650.5 Pool -> prot_KAI7842332.1 in the 0. e_KAI7842332.1, no gene assigned.
- 38748.7 Pool -> prot_KAI7842342.1 in the 0. e_KAI7842342.1, no gene assigned.
- 9.32574e-05 prot_KAI7842342.1 + pmet_FADSYN-RXN -> in the 0. FADSYN-RXNNo2, no gene assigned.
- 88952.6 Pool -> prot_KAI7842350.1 in the 0. e_KAI7842350.1, no gene assigned.
- 1.63488e-05 prot_KAI7842350.1 + pmet_NADH-DEHYDROG-A-RXN -> in the 0. NADH-DEHYDROG-A-RXNNo6, no gene assigned.
- 34818.8 Pool -> prot_KAI7842352.1 in the 0. e_KAI7842352.1, no gene assigned.
- 49432.2 Pool -> prot_KAI7842354.1 in the 0. e_KAI7842354.1, no gene assigned.
- 83197.7 Pool -> prot_KAI7842359.1 in the 0. e_KAI7842359.1, no gene assigned.
- 79496 Pool -> prot_KAI7842375.1 in the 0. e_KAI7842375.1, no gene assigned.
- 2.95465e-05 prot_KAI7842375.1 + pmet_NADH-DEHYDROG-A-RXN -> in the 0. NADH-DEHYDROG-A-RXNNo7, no gene assigned.
- 25423.8 Pool -> prot_KAI7842377.1 in the 0. e_KAI7842377.1, no gene assigned.
- 59133.7 Pool -> prot_KAI7842408.1 in the 0. e_KAI7842408.1, no gene assigned.
- 44935.3 Pool -> prot_KAI7842414.1 in the 0. e_KAI7842414.1, no gene assigned.
- 85881.9 Pool -> prot_KAI7842417.1 in the 0. e_KAI7842417.1, no gene assigned.
- 33813.4 Pool -> prot_KAI7842419.1 in the 0. e_KAI7842419.1, no gene assigned.
- 85545.7 Pool -> prot_KAI7842465.1 in the 0. e_KAI7842465.1, no gene assigned.
- 85416.3 Pool -> prot_KAI7842466.1 in the 0. e_KAI7842466.1, no gene assigned.
- 46035 Pool -> prot_KAI7842492.1 in the 0. e_KAI7842492.1, no gene assigned.
- 34734.3 Pool -> prot_KAI7842525.1 in the 0. e_KAI7842525.1, no gene assigned.
- 58274 Pool -> prot_KAI7842552.1 in the 0. e_KAI7842552.1, no gene assigned.
- 130556 Pool -> prot_KAI7842556.1 in the 0. e_KAI7842556.1, no gene assigned.
- 5.67909e-06 prot_KAI7842556.1 + pmet_3.2.1.48-RXN -> in the 0. 3.2.1.48-RXNNo5, no gene assigned.
- 56106.5 Pool -> prot_KAI7842557.1 in the 0. e_KAI7842557.1, no gene assigned.
- 13074.9 Pool -> prot_KAI7842571.1 in the 0. e_KAI7842571.1, no gene assigned.
- 2.04631e-05 prot_KAI7842571.1 + pmet_ATPSYN-RXN -> in the 0. ATPSYN-RXNNo2, no gene assigned.
- 66961.9 Pool -> prot_KAI7842572.1 in the 0. e_KAI7842572.1, no gene assigned.
- 44772.2 Pool -> prot_KAI7842573.1 in the 0. e_KAI7842573.1, no gene assigned.
- 2.83037e-05 prot_KAI7842573.1 + pmet_dRXN_R04780_ENDOPLASMIC_RETICULUM -> in the 0. dRXN_R04780_ENDOPLASMIC_RETICULUMNo1, no gene assigned.
- 228172 Pool -> prot_KAI7842578.1 in the 0. e_KAI7842578.1, no gene assigned.
- 50849.4 Pool -> prot_KAI7842580.1 in the 0. e_KAI7842580.1, no gene assigned.
- 80392.4 Pool -> prot_KAI7842585.1 in the 0. e_KAI7842585.1, no gene assigned.
- 41198.2 Pool -> prot_KAI7842587.1 in the 0. e_KAI7842587.1, no gene assigned.
- 0.000328122 prot_KAI7842587.1 + pmet_ATPSYN-RXN -> in the 0. ATPSYN-RXNNo3, no gene assigned.
- 65991.9 Pool -> prot_KAI7842593.1 in the 0. e_KAI7842593.1, no gene assigned.
- 5.1213e-05 prot_KAI7842593.1 + pmet_URKI-RXN -> in the 0. URKI-RXNNo3, no gene assigned.
- 54835 Pool -> prot_KAI7842600.1 in the 0. e_KAI7842600.1, no gene assigned.
- 167410 Pool -> prot_KAI7842602.1 in the 0. e_KAI7842602.1, no gene assigned.
- 53917 Pool -> prot_KAI7842609.1 in the 0. e_KAI7842609.1, no gene assigned.
- 0.000132881 prot_KAI7842609.1 + pmet_TAGAKIN-RXN -> in the 0. TAGAKIN-RXNNo2, no gene assigned.
- 47786.7 Pool -> prot_KAI7842613.1 in the 0. e_KAI7842613.1, no gene assigned.
- 3.65347e-05 prot_KAI7842613.1 + pmet_SULFATE-ADENYLYLTRANS-RXN -> in the 0. SULFATE-ADENYLYLTRANS-RXNNo5, no gene assigned.
- 42091.6 Pool -> prot_KAI7842630.1 in the 0. e_KAI7842630.1, no gene assigned.
- 103638 Pool -> prot_KAI7842652.1 in the 0. e_KAI7842652.1, no gene assigned.
- 134919 Pool -> prot_KAI7842653.1 in the 0. e_KAI7842653.1, no gene assigned.
- 30957.1 Pool -> prot_KAI7842679.1 in the 0. e_KAI7842679.1, no gene assigned.
- 30856.9 Pool -> prot_KAI7842680.1 in the 0. e_KAI7842680.1, no gene assigned.
- 40018.2 Pool -> prot_KAI7842681.1 in the 0. e_KAI7842681.1, no gene assigned.
- 3.42369e-06 prot_KAI7842681.1 + pmet_2.6.1.7-RXN -> in the 0. 2.6.1.7-RXNNo2, no gene assigned.
- 3.2258e-06 prot_KAI7842681.1 + pmet_RXN-10814 -> in the 0. RXN-10814No3, no gene assigned.
- 2.86368e-06 prot_KAI7842681.1 + pmet_TYROSINE-AMINOTRANSFERASE-RXN -> in the 0. TYROSINE-AMINOTRANSFERASE-RXNNo3, no gene assigned.
- 2.95021e-06 prot_KAI7842681.1 + pmet_RXN-11737 -> in the 0. RXN-11737No3, no gene assigned.
- 2.95021e-06 prot_KAI7842681.1 + pmet_3-SULFINOALANINE-AMINOTRANSFERASE-RXN -> in the 0. 3-SULFINOALANINE-AMINOTRANSFERASE-RXNNo3, no gene assigned.
- 24806 Pool -> prot_KAI7842709.1 in the 0. e_KAI7842709.1, no gene assigned.
- 40738.2 Pool -> prot_KAI7842723.1 in the 0. e_KAI7842723.1, no gene assigned.
- 53116.5 Pool -> prot_KAI7842762.1 in the 0. e_KAI7842762.1, no gene assigned.
- 24387.5 Pool -> prot_KAI7842791.1 in the 0. e_KAI7842791.1, no gene assigned.
- 62577.4 Pool -> prot_KAI7842792.1 in the 0. e_KAI7842792.1, no gene assigned.
- 66307.8 Pool -> prot_KAI7842794.1 in the 0. e_KAI7842794.1, no gene assigned.
- 106195 Pool -> prot_KAI7842803.1 in the 0. e_KAI7842803.1, no gene assigned.
- 24947.2 Pool -> prot_KAI7842850.1 in the 0. e_KAI7842850.1, no gene assigned.
- 1.01521e-05 prot_KAI7842850.1 + pmet_RXN-13641 -> in the 0. RXN-13641No1, no gene assigned.
- 64451.9 Pool -> prot_KAI7842857.1 in the 0. e_KAI7842857.1, no gene assigned.
- 44815.5 Pool -> prot_KAI7842862.1 in the 0. e_KAI7842862.1, no gene assigned.
- 39191.3 Pool -> prot_KAI7842879.1 in the 0. e_KAI7842879.1, no gene assigned.
- 61403.1 Pool -> prot_KAI7842891.1 in the 0. e_KAI7842891.1, no gene assigned.
- 0.00010501 prot_KAI7842891.1 + pmet_35-CYCLIC-GMP-PHOSPHODIESTERASE-RXN -> in the 0. 35-CYCLIC-GMP-PHOSPHODIESTERASE-RXNNo2, no gene assigned.
- 56092.9 Pool -> prot_KAI7842911.1 in the 0. e_KAI7842911.1, no gene assigned.
- 43863.7 Pool -> prot_KAI7842920.1 in the 0. e_KAI7842920.1, no gene assigned.
- 3.03452e-05 prot_KAI7842920.1 + pmet_ATPASE-RXN -> in the 0. ATPASE-RXNNo2, no gene assigned.
- 130633 Pool -> prot_KAI7842938.1 in the 0. e_KAI7842938.1, no gene assigned.
- 56153.8 Pool -> prot_KAI7842955.1 in the 0. e_KAI7842955.1, no gene assigned.
- 5.23606e-06 prot_KAI7842955.1 + pmet_RXN-6161 -> in the 0. RXN-6161No4, no gene assigned.
- 55910.5 Pool -> prot_KAI7842956.1 in the 0. e_KAI7842956.1, no gene assigned.
- 6.07641e-06 prot_KAI7842956.1 + pmet_RXN-6161 -> in the 0. RXN-6161No1, no gene assigned.
- 52821.8 Pool -> prot_KAI7842957.1 in the 0. e_KAI7842957.1, no gene assigned.
- 6.64405e-06 prot_KAI7842957.1 + pmet_RXN-6161 -> in the 0. RXN-6161No3, no gene assigned.
- 48847.3 Pool -> prot_KAI7842958.1 in the 0. e_KAI7842958.1, no gene assigned.
- 54135.2 Pool -> prot_KAI7842979.1 in the 0. e_KAI7842979.1, no gene assigned.
- 26795.3 Pool -> prot_KAI7842983.1 in the 0. e_KAI7842983.1, no gene assigned.
- 44696.2 Pool -> prot_KAI7842984.1 in the 0. e_KAI7842984.1, no gene assigned.
- 120726 Pool -> prot_KAI7843001.1 in the 0. e_KAI7843001.1, no gene assigned.
- 2.19062e-06 prot_KAI7843001.1 + pmet_RXN-11502 -> in the 0. RXN-11502No2, no gene assigned.
- 2.39526e-06 prot_KAI7843001.1 + pmet_2.4.1.82-RXN -> in the 0. 2.4.1.82-RXNNo3, no gene assigned.
- 65687.3 Pool -> prot_KAI7843004.1 in the 0. e_KAI7843004.1, no gene assigned.
- 6.02221e-06 prot_KAI7843004.1 + pmet_3.2.1.48-RXN -> in the 0. 3.2.1.48-RXNNo2, no gene assigned.
- 26166.6 Pool -> prot_KAI7843021.1 in the 0. e_KAI7843021.1, no gene assigned.
- 6.97957e-05 prot_KAI7843021.1 + pmet_ATPSYN-RXN -> in the 0. ATPSYN-RXNNo5, no gene assigned.
- 36123.9 Pool -> prot_KAI7843030.1 in the 0. e_KAI7843030.1, no gene assigned.
- 65524.3 Pool -> prot_KAI7843038.1 in the 0. e_KAI7843038.1, no gene assigned.
- 55666.8 Pool -> prot_KAI7843054.1 in the 0. e_KAI7843054.1, no gene assigned.
- 4.55623e-05 prot_KAI7843054.1 + pmet_RXN66-3 -> in the 0. RXN66-3No2, no gene assigned.
- 4.29288e-05 prot_KAI7843054.1 + pmet_RXN-10780 -> in the 0. RXN-10780No2, no gene assigned.
- 4.98185e-05 prot_KAI7843054.1 + pmet_ALDXANAU-RXN -> in the 0. ALDXANAU-RXNNo3, no gene assigned.
- 5.13238e-05 prot_KAI7843054.1 + pmet_dRXN_RXN-8014_MITOCHONDRION -> in the 0. dRXN_RXN-8014_MITOCHONDRIONNo2, no gene assigned.
- 5.13238e-05 prot_KAI7843054.1 + pmet_dRXN_RXN-8014_THYLAKOID_PLASTID -> in the 0. dRXN_RXN-8014_THYLAKOID_PLASTIDNo2, no gene assigned.
- 4.6939e-05 prot_KAI7843054.1 + pmet_dRXN_R07441_MITOCHONDRION -> in the 0. dRXN_R07441_MITOCHONDRIONNo2, no gene assigned.
- 4.6939e-05 prot_KAI7843054.1 + pmet_dRXN_R07441_THYLAKOID_PLASTID -> in the 0. dRXN_R07441_THYLAKOID_PLASTIDNo2, no gene assigned.
- 63695.3 Pool -> prot_KAI7843055.1 in the 0. e_KAI7843055.1, no gene assigned.
- 52987.4 Pool -> prot_KAI7843060.1 in the 0. e_KAI7843060.1, no gene assigned.
- 26266.7 Pool -> prot_KAI7843091.1 in the 0. e_KAI7843091.1, no gene assigned.
- 120418 Pool -> prot_KAI7843095.1 in the 0. e_KAI7843095.1, no gene assigned.
- 53898.6 Pool -> prot_KAI7843098.1 in the 0. e_KAI7843098.1, no gene assigned.
- 5.26349e-05 prot_KAI7843098.1 + pmet_dRXN_GLUTDECARBOX-RXN_ENDOPLASMIC_RETICULUM -> in the 0. dRXN_GLUTDECARBOX-RXN_ENDOPLASMIC_RETICULUMNo2, no gene assigned.
- 26539.3 Pool -> prot_KAI7843112.1 in the 0. e_KAI7843112.1, no gene assigned.
- 4.02941e-05 prot_KAI7843112.1 + pmet_RIBULP3EPIM-RXN -> in the 0. RIBULP3EPIM-RXNNo2, no gene assigned.
- 127802 Pool -> prot_KAI7843115.1 in the 0. e_KAI7843115.1, no gene assigned.
- 47382.9 Pool -> prot_KAI7843132.1 in the 0. e_KAI7843132.1, no gene assigned.
- 157327 Pool -> prot_KAI7843138.1 in the 0. e_KAI7843138.1, no gene assigned.
- 42836.5 Pool -> prot_KAI7843145.1 in the 0. e_KAI7843145.1, no gene assigned.
- 53101.9 Pool -> prot_KAI7843152.1 in the 0. e_KAI7843152.1, no gene assigned.
- 33211 Pool -> prot_KAI7843164.1 in the 0. e_KAI7843164.1, no gene assigned.
- 52133.9 Pool -> prot_KAI7843170.1 in the 0. e_KAI7843170.1, no gene assigned.
- 140732 Pool -> prot_KAI7843182.1 in the 0. e_KAI7843182.1, no gene assigned.
- 15842.9 Pool -> prot_KAI7843197.1 in the 0. e_KAI7843197.1, no gene assigned.
- 50018.1 Pool -> prot_KAI7843203.1 in the 0. e_KAI7843203.1, no gene assigned.
- 47208.5 Pool -> prot_KAI7843212.1 in the 0. e_KAI7843212.1, no gene assigned.
- 0.000126396 prot_KAI7843212.1 + pmet_GCVMULTI-RXN -> in the 0. GCVMULTI-RXNNo3, no gene assigned.
- 0.000124282 prot_KAI7843212.1 + pmet_GCVT-RXN -> in the 0. GCVT-RXNNo1, no gene assigned.
- 46466.7 Pool -> prot_KAI7843213.1 in the 0. e_KAI7843213.1, no gene assigned.
- 0.000138691 prot_KAI7843213.1 + pmet_GCVMULTI-RXN -> in the 0. GCVMULTI-RXNNo4, no gene assigned.
- 0.000134617 prot_KAI7843213.1 + pmet_GCVT-RXN -> in the 0. GCVT-RXNNo2, no gene assigned.
- 67917.8 Pool -> prot_KAI7843215.1 in the 0. e_KAI7843215.1, no gene assigned.
- 44571.2 Pool -> prot_KAI7843240.1 in the 0. e_KAI7843240.1, no gene assigned.
- 31661.2 Pool -> prot_KAI7843241.1 in the 0. e_KAI7843241.1, no gene assigned.
- 87734.9 Pool -> prot_KAI7843248.1 in the 0. e_KAI7843248.1, no gene assigned.
- 4.04153e-06 prot_KAI7843248.1 + pmet_TREHALA-RXN -> in the 0. TREHALA-RXNNo3, no gene assigned.
- 79472.7 Pool -> prot_KAI7843253.1 in the 0. e_KAI7843253.1, no gene assigned.
- 29522.8 Pool -> prot_KAI7843268.1 in the 0. e_KAI7843268.1, no gene assigned.
- 93557.8 Pool -> prot_KAI7843282.1 in the 0. e_KAI7843282.1, no gene assigned.
- 58981.3 Pool -> prot_KAI7843294.1 in the 0. e_KAI7843294.1, no gene assigned.
- 62510.6 Pool -> prot_KAI7843295.1 in the 0. e_KAI7843295.1, no gene assigned.
- 35108.1 Pool -> prot_KAI7843299.1 in the 0. e_KAI7843299.1, no gene assigned.
- 90179.7 Pool -> prot_KAI7843303.1 in the 0. e_KAI7843303.1, no gene assigned.
- 137965 Pool -> prot_KAI7843305.1 in the 0. e_KAI7843305.1, no gene assigned.
- 71545.5 Pool -> prot_KAI7843314.1 in the 0. e_KAI7843314.1, no gene assigned.
- 29735.6 Pool -> prot_KAI7843316.1 in the 0. e_KAI7843316.1, no gene assigned.
- 34386.1 Pool -> prot_KAI7843340.1 in the 0. e_KAI7843340.1, no gene assigned.
- 9.19446e-06 prot_KAI7843340.1 + pmet_NADH-DEHYDROG-A-RXN -> in the 0. NADH-DEHYDROG-A-RXNNo8, no gene assigned.
- 40699.5 Pool -> prot_KAI7843341.1 in the 0. e_KAI7843341.1, no gene assigned.
- 37071.3 Pool -> prot_KAI7843361.1 in the 0. e_KAI7843361.1, no gene assigned.
- 53837.2 Pool -> prot_KAI7843379.1 in the 0. e_KAI7843379.1, no gene assigned.
- 87298.6 Pool -> prot_KAI7843402.1 in the 0. e_KAI7843402.1, no gene assigned.
- 22579.5 Pool -> prot_KAI7843406.1 in the 0. e_KAI7843406.1, no gene assigned.
- 73650.9 Pool -> prot_KAI7843410.1 in the 0. e_KAI7843410.1, no gene assigned.
- 71500.2 Pool -> prot_KAI7843416.1 in the 0. e_KAI7843416.1, no gene assigned.
- 47482.8 Pool -> prot_KAI7843434.1 in the 0. e_KAI7843434.1, no gene assigned.
- 53245 Pool -> prot_KAI7843445.1 in the 0. e_KAI7843445.1, no gene assigned.
- 50127.1 Pool -> prot_KAI7843468.1 in the 0. e_KAI7843468.1, no gene assigned.
- 46731.1 Pool -> prot_KAI7843474.1 in the 0. e_KAI7843474.1, no gene assigned.
- 42724.9 Pool -> prot_KAI7843495.1 in the 0. e_KAI7843495.1, no gene assigned.
- 82565.1 Pool -> prot_KAI7843502.1 in the 0. e_KAI7843502.1, no gene assigned.
- 20664.3 Pool -> prot_KAI7843508.1 in the 0. e_KAI7843508.1, no gene assigned.
- 2.04295e-05 prot_KAI7843508.1 + pmet_ATPSYN-RXN -> in the 0. ATPSYN-RXNNo7, no gene assigned.
- 67195 Pool -> prot_KAI7843526.1 in the 0. e_KAI7843526.1, no gene assigned.
- 3.80778e-05 prot_KAI7843526.1 + pmet_BRANCHED-CHAINAMINOTRANSFERILEU-RXN -> in the 0. BRANCHED-CHAINAMINOTRANSFERILEU-RXNNo2, no gene assigned.
- 3.6961e-05 prot_KAI7843526.1 + pmet_BRANCHED-CHAINAMINOTRANSFERVAL-RXN -> in the 0. BRANCHED-CHAINAMINOTRANSFERVAL-RXNNo2, no gene assigned.
- 3.48247e-05 prot_KAI7843526.1 + pmet_BRANCHED-CHAINAMINOTRANSFERLEU-RXN -> in the 0. BRANCHED-CHAINAMINOTRANSFERLEU-RXNNo2, no gene assigned.
- 72287.4 Pool -> prot_KAI7843537.1 in the 0. e_KAI7843537.1, no gene assigned.
- 35457.9 Pool -> prot_KAI7843559.1 in the 0. e_KAI7843559.1, no gene assigned.
- 46056.7 Pool -> prot_KAI7843560.1 in the 0. e_KAI7843560.1, no gene assigned.
- 49817.7 Pool -> prot_KAI7843566.1 in the 0. e_KAI7843566.1, no gene assigned.
- 6.14549e-05 prot_KAI7843566.1 + pmet_ACETYLORNTRANSAM-RXN -> in the 0. ACETYLORNTRANSAM-RXNNo2, no gene assigned.
- 38676.2 Pool -> prot_KAI7843569.1 in the 0. e_KAI7843569.1, no gene assigned.
- 71154.2 Pool -> prot_KAI7843583.1 in the 0. e_KAI7843583.1, no gene assigned.
- 59062 Pool -> prot_KAI7843602.1 in the 0. e_KAI7843602.1, no gene assigned.
- 40758.8 Pool -> prot_KAI7843618.1 in the 0. e_KAI7843618.1, no gene assigned.
- 2.97685e-05 prot_KAI7843618.1 + pmet_ATPASE-RXN -> in the 0. ATPASE-RXNNo3, no gene assigned.
- 182409 Pool -> prot_KAI7843621.1 in the 0. e_KAI7843621.1, no gene assigned.
- 39545.1 Pool -> prot_KAI7843623.1 in the 0. e_KAI7843623.1, no gene assigned.
- 57237.9 Pool -> prot_KAI7843652.1 in the 0. e_KAI7843652.1, no gene assigned.
- 53887.1 Pool -> prot_KAI7843653.1 in the 0. e_KAI7843653.1, no gene assigned.
- 109916 Pool -> prot_KAI7843659.1 in the 0. e_KAI7843659.1, no gene assigned.
- 111433 Pool -> prot_KAI7843660.1 in the 0. e_KAI7843660.1, no gene assigned.
- 47917.8 Pool -> prot_KAI7843662.1 in the 0. e_KAI7843662.1, no gene assigned.
- 6.90399e-05 prot_KAI7843662.1 + pmet_RXN-12565 -> in the 0. RXN-12565No5, no gene assigned.
- 33868 Pool -> prot_KAI7843663.1 in the 0. e_KAI7843663.1, no gene assigned.
- 4.27791e-05 prot_KAI7843663.1 + pmet_RXN-12565 -> in the 0. RXN-12565No6, no gene assigned.
- 106367 Pool -> prot_KAI7843671.1 in the 0. e_KAI7843671.1, no gene assigned.
- 65036.3 Pool -> prot_KAI7843680.1 in the 0. e_KAI7843680.1, no gene assigned.
- 8.84784e-06 prot_KAI7843680.1 + pmet_ALDXANAU-RXN -> in the 0. ALDXANAU-RXNNo2, no gene assigned.
- 8.09192e-06 prot_KAI7843680.1 + pmet_dRXN_SUCCSEMIALDDEHYDROG-RXN_EXTRACELLULAR -> in the 0. dRXN_SUCCSEMIALDDEHYDROG-RXN_EXTRACELLULARNo1, no gene assigned.
- 48818.8 Pool -> prot_KAI7843691.1 in the 0. e_KAI7843691.1, no gene assigned.
- 47128.8 Pool -> prot_KAI7843692.1 in the 0. e_KAI7843692.1, no gene assigned.
- 27265.2 Pool -> prot_KAI7843693.1 in the 0. e_KAI7843693.1, no gene assigned.
- 53270.3 Pool -> prot_KAI7843702.1 in the 0. e_KAI7843702.1, no gene assigned.
- 39127.5 Pool -> prot_KAI7843704.1 in the 0. e_KAI7843704.1, no gene assigned.
- 1.9878e-05 prot_KAI7843704.1 + pmet_SULFOCYS-RXN -> in the 0. SULFOCYS-RXNNo1, no gene assigned.